EMBL GEMs Aeromonas simiae CIP 107798: Transport, Inner Membrane (part 1 of 2)
Organism: Aeromonas simiae CIP 107798
191 reactions and 131 genes.
The model file names no subsystems; reactions are grouped by the subsystem or pathway that their identifiers have in BiGG, VMH, KEGG or MetaCyc, so a group may be only a fragment of its pathway.

reaction | equation | compartment | EC | gene rule | PMID
1,2 diacylglycerol transport via flipping (periplasm to cytoplasm, n-C16:1) | 1,2-Diacyl-sn-glycerol (dihexadec-9-enoyl, n-C16:1) [periplasm] -> 1,2-Diacyl-sn-glycerol (dihexadec-9-enoyl, n-C16:1) [cytosol] | several | - | - | -
1,2 diacylglycerol transport via flipping (periplasm to cytoplasm, n-C18:1) | 1,2-Diacyl-sn-glycerol (dioctadec-11-enoyl, n-C18:1) [periplasm] -> 1,2-Diacyl-sn-glycerol (dioctadec-11-enoyl, n-C18:1) [cytosol] | several | - | - | -
(S)-Propane-1,2-diol facilitated transport (periplasm) | (S)-Propane-1,2-diol [periplasm] <-> (S)-Propane-1,2-diol [cytosol] | several | - | WP_042045748.1 | -
1,4-alpha-D-glucan transport via ABC system (periplasm) | ATP [cytosol] + H2O [cytosol] + 1,4-alpha-D-glucan [periplasm] -> 1,4-alpha-D-glucan [cytosol] + ADP [cytosol] + H+ [cytosol] + Phosphate [cytosol] | several | - | WP_042047816.1 and WP_042047817.1 and WP_042047818.1 and WP_042049056.1 | -
3,4DHBZ1t LPAREN pp RPAREN | H+ [periplasm] + 3,4-Dihydroxybenzoate [periplasm] <-> H+ [cytosol] + 3,4-Dihydroxybenzoate [cytosol] | several | - | - | -
3-hydroxypropionate transport via proton symport (periplasm) | 3-Hydroxypropanoate [cytosol] + H+ [cytosol] -> 3-Hydroxypropanoate [periplasm] + H+ [periplasm] | several | - | - | -
4 hydroxyphenylacetate transport in via proton symport periplasm | H+ [periplasm] + 4-Hydroxyphenylacetate [periplasm] -> H+ [cytosol] + 4-Hydroxyphenylacetate [cytosol] | several | - | WP_052449513.1 | -
Acetaldehyde reversible transport (periplasm) | Acetaldehyde [periplasm] <-> Acetaldehyde [cytosol] | several | - | none (spontaneous) | -
N-Acetyl-D-glucosamine transport via PEP:Pyr PTS  (periplasm) | Phosphoenolpyruvate [cytosol] + N-Acetyl-D-glucosamine [periplasm] -> N-Acetyl-D-glucosamine 6-phosphate [cytosol] + Pyruvate [cytosol] | several | - | (WP_042045760.1 and WP_042046664.1) or (WP_042046664.1 and WP_042046667.1 and WP_042048246.1) or (WP_042046664.1 and WP_042046669.1 and WP_042048103.1) or (WP_042046664.1 and WP_042046667.1 and WP_042046669.1 and WP_042048103.1) | -
O-Acetyl-L-serine export via facilitated transport | O-Acetyl-L-serine [cytosol] -> O-Acetyl-L-serine [periplasm] | several | - | WP_042046538.1 or WP_042046819.1 or WP_042047280.1 | -
Acetate reversible transport via proton symport (periplasm) | Acetate [periplasm] + H+ [periplasm] <-> Acetate [cytosol] + H+ [cytosol] | several | - | WP_042047866.1 | -
Na+/Acetate symport (periplasm) | Acetate [periplasm] + Sodium [periplasm] <-> Acetate [cytosol] + Sodium [cytosol] | several | - | WP_042046323.1 | -
Adenine transport via proton symport (reversible) (periplasm) | Adenine [periplasm] + H+ [periplasm] <-> Adenine [cytosol] + H+ [cytosol] | several | - | WP_042046920.1 | -
Adenosine transport in via proton symport (periplasm) | Adenosine [periplasm] + H+ [periplasm] <-> Adenosine [cytosol] + H+ [cytosol] | several | - | WP_042048985.1 | -
L-alanine transport via ABC system (periplasm) | ATP [cytosol] + H2O [cytosol] + L-Alanine [periplasm] -> ADP [cytosol] + L-Alanine [cytosol] + H+ [cytosol] + Phosphate [cytosol] | several | - | WP_042044911.1 and WP_042044912.1 and WP_042044913.1 and WP_042044914.1 and WP_042044918.1 | -
D-alanyl-D-alanine (DalaDala) transport via ABC system (periplasm) | ATP [cytosol] + H2O [cytosol] + D-Alanyl-D-alanine [periplasm] -> ADP [cytosol] + D-Alanyl-D-alanine [cytosol] + H+ [cytosol] + Phosphate [cytosol] | several | - | (WP_042046386.1 and WP_042046625.1 and WP_042048894.1 and WP_042048896.1 and WP_084214751.1) or (WP_042046386.1 and WP_042048894.1 and WP_042048895.1 and WP_042048896.1 and WP_084214751.1) | -
L-alanine transport in via sodium symport (periplasm) | L-Alanine [periplasm] + Sodium [periplasm] -> L-Alanine [cytosol] + Sodium [cytosol] | several | - | WP_042045072.1 | -
Arbutin transport via PEP:Pyr PTS (periplasm) | Phosphoenolpyruvate [cytosol] + Arbutin [periplasm] -> Arbutin 6-phosphate [cytosol] + Pyruvate [cytosol] | several | - | - | -
Arsenite transporter via sodium antiport (periplasm) | Arsenite [cytosol] + Sodium [periplasm] -> Sodium [cytosol] + Arsenite [periplasm] | several | - | WP_042045658.1 | -
L-aspartate transport via ABC system (periplasm) | ATP [cytosol] + H2O [cytosol] + L-Aspartate [periplasm] -> ADP [cytosol] + L-Aspartate [cytosol] + H+ [cytosol] + Phosphate [cytosol] | several | 3.6.3.21 | WP_042048086.1 and WP_042048087.1 and WP_042048088.1 and WP_084214819.1 | -
Aspartate transport via proton symport (2 H) (periplasm) | L-Aspartate [periplasm] + 2 H+ [periplasm] -> L-Aspartate [cytosol] + 2 H+ [cytosol] | several | - | WP_042047866.1 | -
L-asparate transport via proton symport (3 H) (periplasm) | L-Aspartate [periplasm] + 3 H+ [periplasm] -> L-Aspartate [cytosol] + 3 H+ [cytosol] | several | - | WP_042045091.1 or WP_042048854.1 | -
L-aspartate transport in via proton symport (periplasm) | L-Aspartate [periplasm] + H+ [periplasm] -> L-Aspartate [cytosol] + H+ [cytosol] | several | - | WP_042048622.1 | -
Benzoate transport in via proton symport (periplasm) | H+ [periplasm] + Benzoate [periplasm] -> H+ [cytosol] + Benzoate [cytosol] | several | - | WP_042047866.1 | -
Cellobiose transport via PEPPyr PTS | Phosphoenolpyruvate [cytosol] + Cellobiose [extracellular space] -> Pyruvate [cytosol] + 6pgg c [cytosol] | several | - | - | -
L-Cysteinylglycine (Cys-Gly) transport via ABC system (periplasm) | ATP [cytosol] + H2O [cytosol] + Cys-Gly [periplasm] -> ADP [cytosol] + Cys-Gly [cytosol] + H+ [cytosol] + Phosphate [cytosol] | several | - | (WP_042046386.1 and WP_042046625.1 and WP_042048894.1 and WP_042048896.1 and WP_084214751.1) or (WP_042046386.1 and WP_042048894.1 and WP_042048895.1 and WP_042048896.1 and WP_084214751.1) | -
Chitobiose transport via PEP:Pyr PTS (periplasm) | Phosphoenolpyruvate [cytosol] + N,N'-diacetylchitobiose [periplasm] -> Diacetylchitobiose-6-phosphate [cytosol] + Pyruvate [cytosol] | several | - | WP_042046667.1 | -
CO2 transporter via diffusion (periplasm) | CO2 [periplasm] <-> CO2 [cytosol] | several | - | none (spontaneous) | -
Coprogen transport via ABC system (periplasm) | ATP [cytosol] + H2O [cytosol] + Coprogen [periplasm] -> ADP [cytosol] + Coprogen [cytosol] + H+ [cytosol] + Phosphate [cytosol] | several | - | WP_042047681.1 and WP_042047683.1 and WP_084214799.1 | -
L-carnitine transport via ABC system (periplasm) | ATP [cytosol] + H2O [cytosol] + L-Carnitine [periplasm] -> ADP [cytosol] + L-Carnitine [cytosol] + H+ [cytosol] + Phosphate [cytosol] | several | - | WP_042048725.1 and WP_042048726.1 and WP_084214859.1 | -
L-carnitine outward transport (H+ antiport) | L-Carnitine [periplasm] + H+ [periplasm] <-> L-Carnitine [cytosol] + H+ [cytosol] | several | - | WP_084214705.1 | -
D-carnitine transport via ABC system (periplasm) | ATP [cytosol] + H2O [cytosol] + D-Carnitine [periplasm] -> ADP [cytosol] + D-Carnitine [cytosol] + H+ [cytosol] + Phosphate [cytosol] | several | - | WP_042048725.1 and WP_042048726.1 and WP_084214859.1 | -
D-carnitine outward transport (H+ antiport) | D-Carnitine [periplasm] + H+ [periplasm] <-> D-Carnitine [cytosol] + H+ [cytosol] | several | - | WP_084214705.1 | -
Chromate transport via ABC system (periplasm) | ATP [cytosol] + H2O [cytosol] + Chromate [periplasm] -> ADP [cytosol] + H+ [cytosol] + Phosphate [cytosol] + Chromate [cytosol] | several | - | WP_042045922.1 and WP_042047059.1 and WP_042047060.1 and WP_042047061.1 | -
Crotonobetaine transport via ABC system (periplasm) | ATP [cytosol] + H2O [cytosol] + Crotonobetaine [periplasm] -> ADP [cytosol] + Crotonobetaine [cytosol] + H+ [cytosol] + Phosphate [cytosol] | several | - | WP_042048725.1 and WP_042048726.1 and WP_084214859.1 | -
Cronobetaine outward transport (H+ antiport) | Crotonobetaine [periplasm] + H+ [periplasm] <-> Crotonobetaine [cytosol] + H+ [cytosol] | several | - | WP_084214705.1 | -
Cytidine transport in via proton symport (periplasm) | Cytidine [periplasm] + H+ [periplasm] <-> Cytidine [cytosol] + H+ [cytosol] | several | - | WP_042048985.1 | -
Deoxyadenosine transport in via proton symport (periplasm) | Deoxyadenosine [periplasm] + H+ [periplasm] -> Deoxyadenosine [cytosol] + H+ [cytosol] | several | - | WP_042048985.1 | -
Deoxycytidine transport in via proton symport (periplasm) | Deoxycytidine [periplasm] + H+ [periplasm] -> Deoxycytidine [cytosol] + H+ [cytosol] | several | - | WP_042048985.1 | -
Deoxyuridine transport in via proton symport (periplasm) | Deoxyuridine [periplasm] + H+ [periplasm] -> Deoxyuridine [cytosol] + H+ [cytosol] | several | - | WP_042048985.1 | -
Ethanol reversible transport via diffusion (periplasm) | Ethanol [periplasm] <-> Ethanol [cytosol] | several | - | none (spontaneous) | -
Formaldehyde transport via diffusion (periplasm) | Formaldehyde [periplasm] <-> Formaldehyde [cytosol] | several | - | none (spontaneous) | -
Enterochelin transport (secretion) | Enterochelin [cytosol] + H+ [periplasm] -> H+ [cytosol] + Enterochelin [periplasm] | several | - | - | -
D-fructose transport via PEP:Pyr PTS (periplasm) | Phosphoenolpyruvate [cytosol] + D-Fructose [periplasm] -> D-Fructose 1-phosphate [cytosol] + Pyruvate [cytosol] | several | - | (WP_042046664.1 and WP_042047379.1 and WP_042047381.1) or (WP_042046664.1 and WP_042046667.1 and WP_042047379.1 and WP_042047381.1) | -
Fumarate transport via proton symport (2 H) (periplasm) | Fumarate [periplasm] + 2 H+ [periplasm] -> Fumarate [cytosol] + 2 H+ [cytosol] | several | - | WP_042047866.1 | -
Succinate:fumarate antiporter (periplasm) | Succinate [cytosol] + Fumarate [periplasm] <-> Fumarate [cytosol] + Succinate [periplasm] | several | - | WP_042045091.1 or WP_042045193.1 or WP_042048854.1 | -
Succinate transport via proton symport (2 H) (periplasm) | 2 H+ [periplasm] + Succinate [periplasm] -> 2 H+ [cytosol] + Succinate [cytosol] | several | - | WP_042047866.1 | -
Succintate transport via proton symport (3 H) (periplasm) | 3 H+ [periplasm] + Succinate [periplasm] -> 3 H+ [cytosol] + Succinate [cytosol] | several | - | WP_042045091.1 or WP_042048854.1 | -
Fumarate transport via proton symport (3 H) (periplasm) | Fumarate [periplasm] + 3 H+ [periplasm] -> Fumarate [cytosol] + 3 H+ [cytosol] | several | - | WP_042045091.1 or WP_042045193.1 or WP_042048854.1 | -
Sn-glycerol-3-phosphocholine transport via ABC system (periplasm) | ATP [cytosol] + H2O [cytosol] + Sn-Glycero-3-phosphocholine [periplasm] -> ADP [cytosol] + Sn-Glycero-3-phosphocholine [cytosol] + H+ [cytosol] + Phosphate [cytosol] | several | - | - | -
Sn-glycerol-3-phosphoethanolamine transport via ABC system (periplasm) | ATP [cytosol] + H2O [cytosol] + Sn-Glycero-3-phospho-1-inositol [periplasm] -> ADP [cytosol] + Sn-Glycero-3-phospho-1-inositol [cytosol] + H+ [cytosol] + Phosphate [cytosol] | several | - | - | -
Sn-glycerol-3-phosphoserine transport via ABC system (periplasm) | ATP [cytosol] + H2O [cytosol] + Glycerophosphoserine [periplasm] -> ADP [cytosol] + Glycerophosphoserine [cytosol] + H+ [cytosol] + Phosphate [cytosol] | several | - | - | -
D-galactose transport via ABC system (periplasm) | ATP [cytosol] + H2O [cytosol] + D-Galactose [periplasm] -> ADP [cytosol] + D-Galactose [cytosol] + H+ [cytosol] + Phosphate [cytosol] | several | 3.6.3.17 | WP_042048034.1 and WP_042048036.1 and WP_042048037.1 | -
D-glucose transport via ABC system (periplasm) | ATP [cytosol] + H2O [cytosol] + D-Glucose [periplasm] -> ADP [cytosol] + D-Glucose [cytosol] + H+ [cytosol] + Phosphate [cytosol] | several | 3.6.3.17 | WP_042048034.1 and WP_042048036.1 and WP_042048037.1 | -
D-gluconate transport via proton symport, reversible (periplasm) | D-Gluconate [periplasm] + H+ [periplasm] <-> D-Gluconate [cytosol] + H+ [cytosol] | several | - | WP_042047090.1 | -
D-glucose transport via PEP:Pyr PTS (periplasm) | Phosphoenolpyruvate [cytosol] + D-Glucose [periplasm] -> D-Glucose 6-phosphate [cytosol] + Pyruvate [cytosol] | several | - | (WP_042046664.1 and WP_042046669.1) or (WP_042046664.1 and WP_042046669.1 and WP_042048103.1) or (WP_042046664.1 and WP_042046667.1 and WP_042046669.1 and WP_042048103.1) | -
L-glutamine transport via ABC system (periplasm) | ATP [cytosol] + H2O [cytosol] + L-Glutamine [periplasm] -> ADP [cytosol] + L-Glutamine [cytosol] + H+ [cytosol] + Phosphate [cytosol] | several | 3.6.3.21 | WP_042048349.1 and WP_042048379.1 | -
L-glutamate transport via ABC system (periplasm) | ATP [cytosol] + H2O [cytosol] + L-Glutamate [periplasm] -> ADP [cytosol] + L-Glutamate [cytosol] + H+ [cytosol] + Phosphate [cytosol] | several | 3.6.3.21 | WP_042048086.1 and WP_042048087.1 and WP_042048088.1 and WP_084214819.1 | -
L-glutamate transport via proton symport, reversible (periplasm) | L-Glutamate [periplasm] + H+ [periplasm] <-> L-Glutamate [cytosol] + H+ [cytosol] | several | - | WP_042048622.1 | -
Na+/glutamate symport (periplasm) | L-Glutamate [periplasm] + Sodium [periplasm] -> L-Glutamate [cytosol] + Sodium [cytosol] | several | - | WP_042045021.1 | -
Glyceraldehyde facilitated diffusion (periplasm) | D-Glyceraldehyde [periplasm] <-> D-Glyceraldehyde [cytosol] | several | - | WP_042045748.1 | -
Glycine betaine transport via proton symport (periplasm) | Glycine betaine [periplasm] + H+ [periplasm] -> Glycine betaine [cytosol] + H+ [cytosol] | several | - | - | -
Sn-Glycerol 2-phosphate transport via ABC system (periplasm) | ATP [cytosol] + H2O [cytosol] + Glycerol 2-phosphate [periplasm] -> ADP [cytosol] + Glycerol 2-phosphate [cytosol] + H+ [cytosol] + Phosphate [cytosol] | several | - | - | -
Glycolate transport via sodium symport (periplasm) | Glycolate [periplasm] + Sodium [periplasm] -> Glycolate [cytosol] + Sodium [cytosol] | several | - | WP_042046323.1 | -
Glycerol transport via channel (periplasm) | Glycerol [cytosol] <-> Glycerol [periplasm] | several | - | WP_042045748.1 (can also be spontaneous) | -
Glycine transport in via sodium symport (periplasm) | Glycine [periplasm] + Sodium [periplasm] -> Glycine [cytosol] + Sodium [cytosol] | several | - | WP_042045072.1 | -
Glutathione export via ABC system (cytoplasm to periplasm) | ATP [cytosol] + Reduced glutathione [cytosol] + H2O [cytosol] -> ADP [cytosol] + H+ [cytosol] + Phosphate [cytosol] + Reduced glutathione [periplasm] | several | - | WP_042045178.1 or (WP_042046655.1 and WP_042046656.1) | -
H2O transport via diffusion (periplasm) | H2O [periplasm] <-> H2O [cytosol] | several | - | WP_042046373.1 (can also be spontaneous) | -
H2s transport (periplasm) | Hydrogen sulfide [cytosol] -> Hydrogen sulfide [periplasm] | several | - | none (spontaneous) | -
Hydrogen transport diffusion (periplasm) | H2 [periplasm] <-> H2 [cytosol] | several | - | none (spontaneous) | -
3-hydroxycinnamic acid transport via proton symport, reversible (periplasm) | 3-hydroxycinnamic acid [periplasm] + H+ [periplasm] <-> 3-hydroxycinnamic acid [cytosol] + H+ [cytosol] | several | - | WP_042045636.1 | -
Hexanoate transport via proton symport, reversible (periplasm) | H+ [periplasm] + Hexanoate (n-C6:0) [periplasm] <-> H+ [cytosol] + Hexanoate (n-C6:0) [cytosol] | several | - | - | -
L-histidine transport via ABC system (periplasm) | ATP [cytosol] + H2O [cytosol] + L-Histidine [periplasm] -> ADP [cytosol] + H+ [cytosol] + L-Histidine [cytosol] + Phosphate [cytosol] | several | 3.6.3.21 | (WP_042048349.1 and WP_042048379.1) or (WP_042048086.1 and WP_042048087.1 and WP_042048088.1 and WP_084214819.1) | -
L-histidine reversible transport via proton symport (periplasm) | H+ [periplasm] + L-Histidine [periplasm] <-> H+ [cytosol] + L-Histidine [cytosol] | several | - | WP_042047417.1 | -
3-(3-hydroxyphenyl)propionate transport via proton symport, reversible (periplasm) | 3-(3-hydroxy-phenyl)propionate [periplasm] + H+ [periplasm] <-> 3-(3-hydroxy-phenyl)propionate [cytosol] + H+ [cytosol] | several | - | WP_042045636.1 | -
L-isoleucine transport via ABC system (periplasm) | ATP [cytosol] + H2O [cytosol] + L-Isoleucine [periplasm] -> ADP [cytosol] + H+ [cytosol] + L-Isoleucine [cytosol] + Phosphate [cytosol] | several | - | (WP_042048086.1 and WP_042048087.1 and WP_042048088.1 and WP_084214819.1) or (WP_042044911.1 and WP_042044912.1 and WP_042044913.1 and WP_042044914.1 and WP_042044918.1) | -
L-isoleucine reversible transport via proton symport (periplasm) | H+ [periplasm] + L-Isoleucine [periplasm] <-> H+ [cytosol] + L-Isoleucine [cytosol] | several | - | WP_042045934.1 | -
Na+/myo-inositol symporter (periplasm) | Myo-Inositol [periplasm] + Sodium [periplasm] -> Myo-Inositol [cytosol] + Sodium [cytosol] | several | - | WP_042045042.1 | -
KDO(2)-lipid IV A transport via ABC system (periplasm) | ATP [cytosol] + H2O [cytosol] + KDO(2)-lipid IV(A) [cytosol] -> ADP [cytosol] + H+ [cytosol] + Phosphate [cytosol] + KDO(2)-lipid IV(A) [periplasm] | several | - | WP_042045179.1 or WP_042045259.1 | -
L-alanyl-D-glutamate transport in via proton symport (periplasm) | L-alanine-D-glutamate [periplasm] + H+ [periplasm] -> L-alanine-D-glutamate [cytosol] + H+ [cytosol] | several | - | WP_042048557.1 | -
L-alanyl-L-glutamate transport in via proton symport (periplasm) | L-alanine-L-glutamate [periplasm] + H+ [periplasm] -> L-alanine-L-glutamate [cytosol] + H+ [cytosol] | several | - | WP_042048557.1 | -
L-leucine transport via ABC system (periplasm) | ATP [cytosol] + H2O [cytosol] + L-Leucine [periplasm] -> ADP [cytosol] + H+ [cytosol] + L-Leucine [cytosol] + Phosphate [cytosol] | several | - | (WP_042044912.1 and WP_042044913.1 and WP_042044914.1 and WP_042044918.1) or (WP_042048086.1 and WP_042048087.1 and WP_042048088.1 and WP_084214819.1) or (WP_042044911.1 and WP_042044912.1 and WP_042044913.1 and WP_042044914.1 and WP_042044918.1) | -
L-leucine reversible transport via proton symport (periplasm) | H+ [periplasm] + L-Leucine [periplasm] <-> H+ [cytosol] + L-Leucine [cytosol] | several | - | WP_042045934.1 | -
Lipoate transport via proton symport (periplasm) | H+ [periplasm] + Lipoate [periplasm] -> H+ [cytosol] + Lipoate [cytosol] | several | - | - | -
L-lactate reversible transport via proton symport (periplasm) | H+ [periplasm] + L-Lactate [periplasm] <-> H+ [cytosol] + L-Lactate [cytosol] | several | - | - | -
D-Malate transport via proton symport (2 H) (periplasm) | 2 H+ [periplasm] + D-Malate [periplasm] -> 2 H+ [cytosol] + D-Malate [cytosol] | several | - | WP_042047866.1 | -
Malate transport via proton symport (2 H) (periplasm) | 2 H+ [periplasm] + L-Malate [periplasm] -> 2 H+ [cytosol] + L-Malate [cytosol] | several | - | WP_042047866.1 | -
Malate transport via proton symport (3 H) (periplasm) | 3 H+ [periplasm] + L-Malate [periplasm] -> 3 H+ [cytosol] + L-Malate [cytosol] | several | - | WP_042045091.1 or WP_042048854.1 | -
Maltose transport via ABC system (periplasm) | ATP [cytosol] + H2O [cytosol] + Maltose [periplasm] -> ADP [cytosol] + H+ [cytosol] + Maltose [cytosol] + Phosphate [cytosol] | several | 3.6.3.19 | WP_042047816.1 and WP_042047817.1 and WP_042047818.1 and WP_042049056.1 | -
Maltohexaose transport via ABC system (periplasm) | ATP [cytosol] + H2O [cytosol] + Maltohexaose [periplasm] -> ADP [cytosol] + H+ [cytosol] + Maltohexaose [cytosol] + Phosphate [cytosol] | several | - | WP_042047816.1 and WP_042047817.1 and WP_042047818.1 and WP_042049056.1 | -
Maltopentaose transport via ABC system (periplasm) | ATP [cytosol] + H2O [cytosol] + Maltopentaose [periplasm] -> ADP [cytosol] + H+ [cytosol] + Maltopentaose [cytosol] + Phosphate [cytosol] | several | - | WP_042047816.1 and WP_042047817.1 and WP_042047818.1 and WP_042049056.1 | -
Maltotriose transport via ABC system (periplasm) | ATP [cytosol] + H2O [cytosol] + Maltotriose [periplasm] -> ADP [cytosol] + H+ [cytosol] + Maltotriose [cytosol] + Phosphate [cytosol] | several | 3.6.3 | WP_042047816.1 and WP_042047817.1 and WP_042047818.1 and WP_042049056.1 | -
Maltotetraose transport via ABC system (periplasm) | ATP [cytosol] + H2O [cytosol] + Maltotetraose [periplasm] -> ADP [cytosol] + H+ [cytosol] + Maltotetraose [cytosol] + Phosphate [cytosol] | several | 3.6.3 | WP_042047816.1 and WP_042047817.1 and WP_042047818.1 and WP_042049056.1 | -
Melibiose transport in via antiport (periplasm) | Melibiose [cytosol] + H+ [periplasm] -> H+ [cytosol] + Melibiose [periplasm] | several | - | WP_042048366.1 | -
Methanol reversible transport via diffusion (periplasm) | Methanol [periplasm] <-> Methanol [cytosol] | several | - | none (spontaneous) | -
L-methionine transport via ABC system (periplasm) | ATP [cytosol] + H2O [cytosol] + L-Methionine [periplasm] -> ADP [cytosol] + H+ [cytosol] + L-Methionine [cytosol] + Phosphate [cytosol] | several | - | (WP_042046402.1 and WP_042046403.1) or (WP_042046402.1 and WP_042046403.1 and WP_042046405.1) or (WP_042048086.1 and WP_042048087.1 and WP_042048088.1 and WP_084214819.1) | -
Manganese (Mn+2) transport in via proton symport (periplasm) | H+ [periplasm] + Mn2+ [periplasm] -> H+ [cytosol] + Mn2+ [cytosol] | several | - | WP_042045409.1 | -
Nitrogen exchange, diffusion (periplasm) | Nitrogen [periplasm] <-> Nitrogen [cytosol] | several | - | - | -
Nicotinic acid uptake (periplasm) | Nicotinate [periplasm] -> Nicotinate [cytosol] | several | - | - | -
Ammonium transport out via K+ antiport (periplasm) | Potassium [cytosol] + Ammonium [periplasm] -> Ammonium [cytosol] + Potassium [periplasm] | several | - | WP_042047166.1 | -
NMN permease (periplasm) | NMN [periplasm] -> NMN [cytosol] | several | - | - | -
Oxaloacetate transport via proton symport 2 H  periplasm | 2 H+ [periplasm] + Oxaloacetate [periplasm] -> 2 H+ [cytosol] + Oxaloacetate [cytosol] | several | - | WP_042047866.1 | -
Orotate transport via proton symport (2 H) (periplasm) | 2 H+ [periplasm] + Orotate [periplasm] -> 2 H+ [cytosol] + Orotate [cytosol] | several | - | WP_042047866.1 | -
Phosphatidate transport via ABC system (n-C12:0, periplasm) | ATP [cytosol] + H2O [cytosol] + 1,2-didodecanoyl-sn-glycerol 3-phosphate [cytosol] -> ADP [cytosol] + H+ [cytosol] + Phosphate [cytosol] + 1,2-didodecanoyl-sn-glycerol 3-phosphate [periplasm] | several | - | WP_042045179.1 or WP_042045259.1 | -